Porphyrin metabolism - Gymnodinialimonas sp. 57CJ19
KEGG pathway gyj00860
Organism: Gymnodinialimonas sp. 57CJ19 (Prokaryotes > Bacteria > Alphaproteobacteria > Gymnodinialimonas)
Derived from the reference map by orthology, which does not show that the pathway is active here.
Class: Metabolism > Metabolism of cofactors and vitamins

Porphyrins are a group of chemical compounds with the backbone ring structure consisting of four linked pyrrole units. Metal complexes of porphyrins, as well as those of corrinoids with the one-carbon shorter ring structure, play important biological roles. They include iron-containing heme, magnesium-containing chlorophyll, nickel-containing coenzyme F430 and cobalt-containing cobamide (such as vitamin B12 coenzyme) as shown in this map.

Cobalamin biosynthesis, aerobic, uroporphyrinogen III => precorrin 2 => cobyrinate a,c-diamide (module M00925, complete in this genome)
Step 1: Uroporphyrinogen III => Precorrin 2. 2 S-Adenosyl-L-methionine + Uroporphyrinogen III <=> 2 S-Adenosyl-L-homocysteine + Precorrin 2 (R03194, EC 2.1.1.107). Catalysed by uroporphyrin-III C-methyltransferase / precorrin-2 dehydrogenase / sirohydrochlorin ferrochelatase: cysG (AADW23_11580); uroporphyrin-III C-methyltransferase: cobA (AADW23_10235).
Step 2: Precorrin 2 => Precorrin 3A. S-Adenosyl-L-methionine + Precorrin 2 <=> S-Adenosyl-L-homocysteine + Precorrin 3A + H+ (R03948, EC 2.1.1.130). Catalysed by precorrin-2/cobalt-factor-2 C20-methyltransferase: AADW23_10200.
Step 3: Precorrin 3A => Precorrin 3B. Precorrin 3A + Oxygen + NADH + H+ <=> Precorrin 3B + NAD+ + H2O (R05217, EC 1.14.13.83). Catalysed by precorrin-3B synthase: AADW23_10190.
Step 4: Precorrin 3B => Precorrin 4. S-Adenosyl-L-methionine + Precorrin 3B <=> S-Adenosyl-L-homocysteine + Precorrin 4 (R05180, EC 2.1.1.131). Catalysed by precorrin-3B C17-methyltransferase / cobalt-factor III methyltransferase: cobJ (AADW23_10205).
Step 5: Precorrin 4 => Precorrin 5. S-Adenosyl-L-methionine + Precorrin 4 <=> S-Adenosyl-L-homocysteine + Precorrin 5 (R05181, EC 2.1.1.133). Catalysed by precorrin-4/cobalt-precorrin-4 C11-methyltransferase: cobM (AADW23_10225).
Step 6: Precorrin 5 => Precorrin 6X. Precorrin 6X + Acetate + S-Adenosyl-L-homocysteine <=> Precorrin 5 + S-Adenosyl-L-methionine + H2O (R05219, EC 2.1.1.152). Catalysed by precorrin-6A synthase: cobF (AADW23_10240).
Step 7: Precorrin 6X => Precorrin 6Y. Precorrin 6Y + NADP+ <=> Precorrin 6X + NADPH + H+ (R05150, EC 1.3.1.54). Catalysed by precorrin-6A/cobalt-precorrin-6A reductase: AADW23_10210.
Step 8: Precorrin 6Y => Precorrin 8X. 2 S-Adenosyl-L-methionine + Precorrin 6Y <=> 2 S-Adenosyl-L-homocysteine + Precorrin 8X + CO2 (R05149, EC 2.1.1.132). Catalysed by precorrin-6B C5,15-methyltransferase / cobalt-precorrin-6B C5,C15-methyltransferase: cbiE (AADW23_10215).
Step 9: Precorrin 8X <=> Hydrogenobyrinate (R05177, EC 5.4.99.61). Catalysed by precorrin-8X/cobalt-precorrin-8 methylmutase: AADW23_10195.
Step 10: Hydrogenobyrinate => Hydrogenobyrinate a,c diamide. Hydrogenobyrinate + 2 L-Glutamine + 2 ATP + 2 H2O <=> Hydrogenobyrinate a,c diamide + 2 Orthophosphate + 2 L-Glutamate + 2 ADP (R05224, EC 6.3.5.9). Catalysed by cobyrinic acid a,c-diamide synthase: AADW23_10230.
Step 11: Hydrogenobyrinate a,c diamide => Cob(II)yrinate a,c diamide. Hydrogenobyrinate a,c diamide + Cobalt ion + ATP + H2O <=> Cob(II)yrinate a,c diamide + Orthophosphate + ADP + H+ (R05227, EC 6.6.1.2). Catalysed by cobaltochelatase CobN: cobN (AADW23_10185); cobaltochelatase CobS: cobS (AADW23_15790); cobaltochelatase CobT: cobT (AADW23_15820).

Cobalamin biosynthesis, anaerobic, uroporphyrinogen III => sirohydrochlorin => cobyrinate a,c-diamide (module M00924, partly present)
Step 1: Uroporphyrinogen III => Precorrin 2. Reaction R03194 (cysG, cobA), as in step 1 of module M00925.
Step 2: Precorrin 2 => Sirohydrochlorin. Precorrin 2 + NAD+ <=> Sirohydrochlorin + NADH + H+ (R03947, EC 1.3.1.76). Catalysed by uroporphyrin-III C-methyltransferase / precorrin-2 dehydrogenase / sirohydrochlorin ferrochelatase: cysG.
Step 3: Sirohydrochlorin => Cobalt-sirohydrochlorin. Reaction R05807. No gene is listed for this step.
Step 4: Cobalt-sirohydrochlorin => Cobalt-factor III. Cobalt-sirohydrochlorin + S-Adenosyl-L-methionine <=> Cobalt-factor III + S-Adenosyl-L-homocysteine (R05808, EC 2.1.1.151). Catalysed by precorrin-2/cobalt-factor-2 C20-methyltransferase: AADW23_10200.
Step 5: Cobalt-factor III => Cobalt-precorrin 4. S-Adenosyl-L-methionine + Cobalt-factor III + Reduced acceptor <=> S-Adenosyl-L-homocysteine + Cobalt-precorrin 4 + Acceptor (R11580, EC 2.1.1.272). Catalysed by precorrin-3B C17-methyltransferase / cobalt-factor III methyltransferase: cobJ.
Step 6: Cobalt-precorrin 4 => Cobalt-precorrin 5A. Cobalt-precorrin 4 + S-Adenosyl-L-methionine <=> Cobalt-precorrin 5A + S-Adenosyl-L-homocysteine (R05810, EC 2.1.1.271). Catalysed by precorrin-4/cobalt-precorrin-4 C11-methyltransferase: cobM.
Step 7: Cobalt-precorrin 5A => Cobalt-precorrin 5B. Cobalt-precorrin 5A + H2O <=> Cobalt-precorrin 5B + Acetaldehyde (R07772, EC 3.7.1.12). Catalysed by cobalt-precorrin 5A hydrolase: AADW23_10220.
Step 8: Cobalt-precorrin 5B => Cobalt-precorrin 6. Reaction R07773. No gene is listed for this step.
Step 9: Cobalt-precorrin 6 => Cobalt-dihydro-precorrin 6. Cobalt-precorrin 6 + NADH + H+ <=> Cobalt-dihydro-precorrin 6 + NAD+ (R05812, EC 1.3.1.106). Catalysed by precorrin-6A/cobalt-precorrin-6A reductase: AADW23_10210.
Step 10: Cobalt-dihydro-precorrin 6 => Cobalt-precorrin 7. Cobalt-dihydro-precorrin 6 + S-Adenosyl-L-methionine <=> Cobalt-precorrin 7 + S-Adenosyl-L-homocysteine + CO2 (R07774, EC 2.1.1.196). Catalysed by precorrin-6B C5,15-methyltransferase / cobalt-precorrin-6B C5,C15-methyltransferase: cbiE.
Step 11: Cobalt-precorrin 7 => Cobalt-precorrin 8. Cobalt-precorrin 7 + S-Adenosyl-L-methionine <=> Cobalt-precorrin 8 + S-Adenosyl-L-homocysteine (R07775, EC 2.1.1.289). Catalysed by precorrin-6B C5,15-methyltransferase / cobalt-precorrin-6B C5,C15-methyltransferase: cbiE.
Step 12: Cobalt-precorrin 8 <=> Cobyrinate (R05814, EC 5.4.99.60). Catalysed by precorrin-8X/cobalt-precorrin-8 methylmutase: AADW23_10195.
Step 13: Cobyrinate => Cob(II)yrinate a,c diamide. Cobyrinate + 2 L-Glutamine + 2 ATP + 2 H2O <=> Cob(II)yrinate a,c diamide + 2 L-Glutamate + 2 ADP + 2 Orthophosphate (R05815, EC 6.3.5.11). Catalysed by cobyrinic acid a,c-diamide synthase: AADW23_10230.

Heme biosynthesis, plants and bacteria, glutamate => heme (module M00121, partly present)
Step 1: L-Glutamate => L-Glutamyl-tRNA(Glu). tRNA(Glu) + L-Glutamate + ATP <=> L-Glutamyl-tRNA(Glu) + Diphosphate + AMP (R05578, EC 6.1.1.17). Catalysed by glutamyl-tRNA synthetase: gltX (AADW23_07750), gltX (AADW23_11900).
Step 2: L-Glutamyl-tRNA(Glu) => (S)-4-Amino-5-oxopentanoate. Reaction R04109. No gene is listed for this step.
Step 3: (S)-4-Amino-5-oxopentanoate => 5-Aminolevulinate. 5-Aminolevulinate <=> (S)-4-Amino-5-oxopentanoate (R02272, EC 5.4.3.8). Catalysed by glutamate-1-semialdehyde 2,1-aminomutase: AADW23_10420.
Step 4: 5-Aminolevulinate => Porphobilinogen. 2 5-Aminolevulinate <=> Porphobilinogen + 2 H2O (R00036, EC 4.2.1.24). Catalysed by porphobilinogen synthase: hemB (AADW23_13240).
Step 5: Porphobilinogen => Hydroxymethylbilane. 4 Porphobilinogen + H2O <=> Hydroxymethylbilane + 4 Ammonia (R00084, EC 2.5.1.61). Catalysed by hydroxymethylbilane synthase: hemC (AADW23_01645).
Step 6: Hydroxymethylbilane => Uroporphyrinogen III. Hydroxymethylbilane <=> Uroporphyrinogen III + H2O (R03165, EC 4.2.1.75). Catalysed by uroporphyrinogen-III synthase: AADW23_02820.
Step 7: Uroporphyrinogen III => Coproporphyrinogen III. Uroporphyrinogen III <=> Coproporphyrinogen III + 4 CO2 (R03197, EC 4.1.1.37). Catalysed by uroporphyrinogen decarboxylase: hemE (AADW23_01650).
Step 8: Coproporphyrinogen III => Protoporphyrinogen IX. Coproporphyrinogen III + Oxygen <=> Protoporphyrinogen IX + 2 CO2 + 2 H2O (R03220, EC 1.3.3.3). Catalysed by coproporphyrinogen III oxidase: hemF (AADW23_01680). Alternatively: Coproporphyrinogen III + 2 S-Adenosyl-L-methionine <=> Protoporphyrinogen IX + 2 CO2 + 2 L-Methionine + 2 5'-Deoxyadenosine (R06895, EC 1.3.98.3). Catalysed by oxygen-independent coproporphyrinogen III oxidase: hemN (AADW23_17200).
Step 9: Protoporphyrinogen IX => Protoporphyrin. Protoporphyrinogen IX + 3 Acceptor <=> Protoporphyrin + 3 Reduced acceptor (R12605, EC 1.3.99.-). Catalysed by protoporphyrinogen IX oxidase: AADW23_06195.
Step 10: Protoporphyrin => Heme. Protoporphyrin + Fe2+ <=> Heme + 2 H+ (R00310, EC 4.98.1.1). Catalysed by protoporphyrin/coproporphyrin ferrochelatase: hemH (AADW23_04025).

Cobalamin biosynthesis, cobyrinate a,c-diamide => cobalamin (module M00122, partly present)
Step 1: Cob(II)yrinate a,c diamide => Adenosyl cobyrinate a,c diamide. 2 ATP + 2 Cob(II)yrinate a,c diamide + [Reduced NADPH---hemoprotein reductase] <=> 2 Triphosphate + 2 Adenosyl cobyrinate a,c diamide + [Oxidized NADPH---hemoprotein reductase] (R12184, EC 2.5.1.17). Catalysed by cob(I)alamin adenosyltransferase: AADW23_05400; cob(I)alamin adenosyltransferase: cobO (AADW23_10170).
Step 2: Adenosyl cobyrinate a,c diamide => Adenosyl cobyrinate hexaamide. Adenosyl cobyrinate a,c diamide + 4 L-Glutamine + 4 ATP + 4 H2O <=> Adenosyl cobyrinate hexaamide + 4 L-Glutamate + 4 Orthophosphate + 4 ADP (R05225, EC 6.3.5.10). Catalysed by adenosylcobyric acid synthase: AADW23_10165.
Step 3: Adenosyl cobyrinate hexaamide => Adenosyl cobinamide. ATP + Adenosyl cobyrinate hexaamide + (R)-1-Aminopropan-2-ol <=> ADP + Orthophosphate + Adenosyl cobinamide (R07302, EC 6.3.1.10). Catalysed by cobalamin biosynthesis protein CobC: AADW23_04470; adenosylcobinamide-phosphate synthase: cbiB (AADW23_04475).
Step 4: Adenosyl cobinamide => Adenosyl cobinamide phosphate. Adenosyl cobinamide + ATP <=> Adenosyl cobinamide phosphate + ADP (R05221, EC 2.7.1.156). Catalysed by adenosylcobinamide kinase / adenosylcobinamide-phosphate guanylyltransferase: cobU (AADW23_00980). Alternatively: Adenosyl cobinamide + GTP <=> Adenosyl cobinamide phosphate + GDP (R06558, EC 2.7.1.156). Catalysed by adenosylcobinamide kinase / adenosylcobinamide-phosphate guanylyltransferase: cobU.
Alternative to steps 3-4: Adenosyl cobyrinate hexaamide => Adenosyl cobinamide phosphate. Adenosyl cobyrinate hexaamide + D-1-Aminopropan-2-ol O-phosphate + ATP <=> Adenosyl cobinamide phosphate + ADP + Orthophosphate (R06529, EC 6.3.1.10). Catalysed by cobalamin biosynthesis protein CobC: AADW23_04470; adenosylcobinamide-phosphate synthase: cbiB.
Step 5: Adenosyl cobinamide phosphate => Adenosine-GDP-cobinamide. Adenosyl cobinamide phosphate + GTP <=> Adenosine-GDP-cobinamide + Diphosphate (R05222, EC 2.7.7.62). Catalysed by adenosylcobinamide kinase / adenosylcobinamide-phosphate guanylyltransferase: cobU.
Step 6: New starting compound: Dimethylbenzimidazole => N1-(5-Phospho-alpha-D-ribosyl)-5,6-dimethylbenzimidazole. Nicotinate D-ribonucleotide + Dimethylbenzimidazole <=> Nicotinate + N1-(5-Phospho-alpha-D-ribosyl)-5,6-dimethylbenzimidazole + H+ (R04148, EC 2.4.2.21). Catalysed by nicotinate-nucleotide--dimethylbenzimidazole phosphoribosyltransferase: cobT (AADW23_17470).
Step 7: N1-(5-Phospho-alpha-D-ribosyl)-5,6-dimethylbenzimidazole => alpha-Ribazole. Reaction R04594. No gene is listed for this step.
Step 8: Adenosine-GDP-cobinamide + alpha-Ribazole => Cobamide coenzyme. Cobamide coenzyme + GMP <=> Adenosine-GDP-cobinamide + alpha-Ribazole (R05223, EC 2.7.8.26). Catalysed by adenosylcobinamide-GDP ribazoletransferase: AADW23_17475.

Further reactions
Coproporphyrin III => Fe-coproporphyrin III. Fe-coproporphyrin III + 2 H+ <=> Coproporphyrin III + Fe2+ (R11329, EC 4.99.1.9). Catalysed by protoporphyrin/coproporphyrin ferrochelatase: hemH.
Glycine => 5-Aminolevulinate. Succinyl-CoA + Glycine <=> 5-Aminolevulinate + CoA + CO2 (R00830, EC 2.3.1.37). Catalysed by 5-aminolevulinate synthase: hemA (AADW23_15135).
Sirohydrochlorin => Siroheme. Siroheme + 2 H+ <=> Fe2+ + Sirohydrochlorin (R02864, EC 4.99.1.4). Catalysed by uroporphyrin-III C-methyltransferase / precorrin-2 dehydrogenase / sirohydrochlorin ferrochelatase: cysG.
Cob(II)yrinate a,c diamide => Cob(I)yrinate a,c diamide. 2 Cob(II)yrinate a,c diamide + Reduced FMN <=> 2 Cob(I)yrinate a,c diamide + FMN + 2 H+ (R05218, EC 1.16.8.-). Catalysed by cob(II)yrinic acid a,c-diamide reductase: AADW23_13510.
Cob(I)yrinate a,c diamide => Adenosyl cobyrinate a,c diamide. Cob(I)yrinate a,c diamide + ATP <=> Adenosyl cobyrinate a,c diamide + Triphosphate (R05220, EC 2.5.1.17). Catalysed by cob(I)alamin adenosyltransferase: AADW23_05400; cob(I)alamin adenosyltransferase: cobO.
Uroporphyrinogen I => Coproporphyrinogen I. Uroporphyrinogen I <=> Coproporphyrinogen I + 4 CO2 (R04972, EC 4.1.1.37). Catalysed by uroporphyrinogen decarboxylase: hemE.
Heme => Heme O. Heme + H2O + trans,trans-Farnesyl diphosphate <=> Heme O + Diphosphate (R07411, EC 2.5.1.141). Catalysed by heme o synthase: cyoE (AADW23_09660).
Heme O => Heme A. Heme O + H2O + 2 Acceptor <=> Heme A + 2 Reduced acceptor (R07412, EC 1.17.99.9). Catalysed by heme a synthase: ctaA (AADW23_13835).
Heme => Biliverdin-IX-delta + Fe2+. Heme + 3 Reduced acceptor + 3 Oxygen <=> Biliverdin-IX-delta + CO + Fe2+ + 3 Acceptor + 3 H2O (R11816, EC 1.14.99.58). Catalysed by heme oxygenase (biliverdin-IX-beta and delta-forming): AADW23_07860.
Heme => Biliverdin-IX-beta + Fe2+. Heme + 3 Reduced acceptor + 3 Oxygen <=> Biliverdin-IX-beta + CO + Fe2+ + 3 Acceptor + 3 H2O (R11817, EC 1.14.99.58). Catalysed by heme oxygenase (biliverdin-IX-beta and delta-forming): AADW23_07860.
Cob(I)alamin => Cobamide coenzyme. ATP + Cob(I)alamin <=> Triphosphate + Cobamide coenzyme (R01492, EC 2.5.1.17). Catalysed by cob(I)alamin adenosyltransferase: AADW23_05400; cob(I)alamin adenosyltransferase: cobO.
Cobinamide => Adenosyl cobinamide. ATP + Cobinamide <=> Triphosphate + Adenosyl cobinamide (R07268, EC 2.5.1.17). Catalysed by cob(I)alamin adenosyltransferase: AADW23_05400; cob(I)alamin adenosyltransferase: cobO.

Modules complete in this genome
Cobalamin biosynthesis, aerobic, uroporphyrinogen III => precorrin 2 => cobyrinate a,c-diamide (M00925)
